Organism: Rattus norvegicus (translated from human by orthology)
Evidence: text mining, prediction, high-throughput screens or automatic expansion of pathway diagrams; not curated as such by hand

Text-mined or predicted regulation:
Transcription factors without a cited paper, each regulates transcription of [this gene product]: A0A0G2JXN7, A0A8I6ASJ8, A6HJD2, A6IBW0, A6ILF7, A6J8V5, A6JIQ4, A6JL60, A6JMJ5, A6JNT8, A6K2T4, A6KID6, Atf3, Batf, Bcl11a, Bclaf1, Cebpb, Chd2, E2f4, E2f6, Ets1, Fosl1, Gata1, Gata2, Gtf2f1, Irf1, Jun, Jund, Max, Mxi1, Nfe2, Nfkb1, Nr2c2, Nrf1, Pax5, Rad21, Setdb1, Sin3a, Six5, Smarcc1, Smc3, Sp1, Sp2, Spi1, Taf1, Taf7, Tal1, Tbp, Tcf12, Usf2, Wrnip1, Yy1, Zbtb7a, Zeb1, Znf143 [ENCODE-distal]; A0A8I5ZMQ8, Egr1, Fos, Zfp263 [ENCODE-distal, PAZAR, DoRothEA confidence D]; A6IXY6, Foxa1, Nr3c1 [ENCODE-proximal]; Cebpd, Etv4, Sox13, Zfp318 [ReMap, DoRothEA confidence D]; Ep300, Rxra [ENCODE-distal, ENCODE-proximal]; Esr1, Hnf4a, Tfap2c [PAZAR, DoRothEA confidence D]; Myc [ENCODE-distal, RegNetwork, TRED, DoRothEA confidence D]; Nfya, Nfyb [ENCODE-distal, ReMap, DoRothEA confidence D]

Target: Etfb
Identifier: Q68FU3
Protein name: Electron transfer flavoprotein subunit beta